Pathway: Cornified envelope formation - Crassostrea virginica (eastern oyster)
KEGG pathway cvn04382
Organism: Crassostrea virginica (eastern oyster) (Eukaryotes > Animals > other Protostomes > Mollusks)
The steps and any description are KEGG's general ones. This genome's genes are matched to them by orthology.
Class: Organismal Systems > Development and regeneration

Genes:
  111113265: integrin alpha-6-like isoform X1 [K06485]
  111119175: laminin subunit alpha-like [K06240]
  111134721: collagen alpha-2(IV) chain-like [K06237]
  111134722: collagen alpha-2(IV) chain-like [K06237]
  111132291: uncharacterized protein LOC111132291 [K05619; EC 2.3.2.13]
  111135245: protein-glutamine gamma-glutamyltransferase K-like isoform X1 [K05619; EC 2.3.2.13]
  111135863: hemocyte protein-glutamine gamma-glutamyltransferase-like isoform X1 [K05619; EC 2.3.2.13]
  111135926: LOW QUALITY PROTEIN: protein-glutamine gamma-glutamyltransferase 4-like [K05619; EC 2.3.2.13]
  111135931: protein-glutamine gamma-glutamyltransferase 4-like [K05619; EC 2.3.2.13]
  111118474: elongation of very long chain fatty acids protein 4-like [K10249; EC 2.3.1.199]
  111118475: elongation of very long chain fatty acids protein 4-like [K10249; EC 2.3.1.199]
  111119293: elongation of very long chain fatty acids protein 4-like [K10249; EC 2.3.1.199]
  111119294: elongation of very long chain fatty acids protein 4-like [K10249; EC 2.3.1.199]
  111128790: elongation of very long chain fatty acids protein 4-like isoform X1 [K10249; EC 2.3.1.199]
  111130839: elongation of very long chain fatty acids protein 4-like isoform X1 [K10249; EC 2.3.1.199]
  111134474: elongation of very long chain fatty acids protein 4-like isoform X1 [K10249; EC 2.3.1.199]
  111134492: elongation of very long chain fatty acids protein 4-like [K10249; EC 2.3.1.199]
  111125501: LOW QUALITY PROTEIN: long-chain fatty acid transport protein 1-like [K08745; EC 6.2.1.-]
  111103667: serine palmitoyltransferase 1-like [K00654; EC 2.3.1.50]
  111120597: serine palmitoyltransferase 2-like [K00654; EC 2.3.1.50]
  111130121: serine palmitoyltransferase 2-like [K00654; EC 2.3.1.50]
  111130191: serine palmitoyltransferase 2-like [K00654; EC 2.3.1.50]
  111134961: 3-ketodihydrosphingosine reductase-like [K04708; EC 1.1.1.102]
  111130733: ceramide glucosyltransferase-like [K00720; EC 2.4.1.80]
  111131692: ceramide glucosyltransferase-like [K00720; EC 2.4.1.80]
  111135173: ceramide glucosyltransferase-like [K00720; EC 2.4.1.80]
  111122950: transmembrane protein 79-like [K28333]
  111125244: uncharacterized protein LOC111125244 [K28333]
  111125245: transmembrane protein 79-like [K28333]
  111125246: transmembrane protein 79-like [K28333]
  111125247: transmembrane protein 79-like [K28333]
  111126419: transmembrane protein 79-like isoform X1 [K28333]
  111126664: uncharacterized protein LOC111126664 [K28333]
  111104170: arachidonate 12-lipoxygenase, 12R-type-like [K08021; EC 1.13.11.-]
  111104956: arachidonate 12-lipoxygenase, 12R-type-like [K08021; EC 1.13.11.-]
  111126260: dehydrogenase/reductase SDR family member 9-like [K24425; EC 1.1.1.-]
  111126261: dehydrogenase/reductase SDR family member 9-like [K24425; EC 1.1.1.-]
  111128507: glucosylceramidase-like [K01201; EC 3.2.1.45]
  111129123: glucosylceramidase-like [K01201; EC 3.2.1.45]
  111129077: LOW QUALITY PROTEIN: non-lysosomal glucosylceramidase-like [K17108; EC 3.2.1.45]
  111119270: serine/threonine-protein phosphatase 2A catalytic subunit beta isoform [K04382; EC 3.1.3.16]
  111119993: serine/threonine-protein phosphatase 2A catalytic subunit beta isoform [K04382; EC 3.1.3.16]
  111125241: serine/threonine-protein phosphatase 2A 65 kDa regulatory subunit A alpha isoform-like [K03456]
  111135732: serine/threonine-protein phosphatase 2A 55 kDa regulatory subunit B alpha isoform-like [K04354]
  111131267: LOW QUALITY PROTEIN: serine/threonine-protein phosphatase 2A regulatory subunit B'' subunit gamma-like [K11583]
  111136311: serine/threonine-protein phosphatase 2A regulatory subunit B'' subunit alpha-like isoform X1 [K11583]
  111127981: serine/threonine-protein phosphatase 2A 56 kDa regulatory subunit gamma isoform-like isoform X1 [K11584]
  111129890: serine/threonine-protein phosphatase 2A 56 kDa regulatory subunit alpha isoform-like [K11584]
  111105159: furin-like protease kpc-1 [K01349; EC 3.4.21.75]
  111123992: neuroendocrine convertase 2-like isoform X1 [K01349; EC 3.4.21.75]
  111128997: LOW QUALITY PROTEIN: furin-like protease kpc-1 [K01349; EC 3.4.21.75]
  111106284: tryptase-2-like [K08664; EC 3.4.21.-]
  111111308: transmembrane protease serine 3-like [K08664; EC 3.4.21.-]
  111113113: tryptase-like isoform X1 [K08664; EC 3.4.21.-]
  111099156: bleomycin hydrolase-like [K01372; EC 3.4.22.40]
  111133596: bleomycin hydrolase-like [K01372; EC 3.4.22.40]
  111105890: histidine ammonia-lyase-like [K01745; EC 4.3.1.3]
  111119920: suppressor of tumorigenicity 14 protein homolog
